TRNA-queuosine biosynthesis in Brachyspira hyodysenteriae WA1

Class: tRNA modification. Proteins placed by automatic annotation (unreviewed entries).

Member: S-adenosylmethionine:tRNA ribosyltransferase-isomerase (EC 2.4.99.17). Genes: queA (BHWA1_02483, A0A3B6VDK9)
  7-aminomethyl-7-carbaguanosine(34) in tRNA + S-adenosyl-L-methionine = epoxyqueuosine(34) in tRNA + adenine + L-methionine + 2 H(+) [RHEA:32155]
Member: epoxyqueuosine reductase (EC 1.17.99.6). Genes: BHWA1_02598 (A0A3B6VGP9)
  epoxyqueuosine(34) in tRNA + AH2 = queuosine(34) in tRNA + A + H2O [RHEA:32159]
